A KEGG organism pathway
Organism: Alkaliphilus metalliredigens (Prokaryotes > Bacteria > Clostridia > Alkaliphilus)
Genes are placed on KEGG's reference pathway by orthology. The organism may not use every step.

Reactions
  Lactoyl-CoA => (S)-Lactate. Lactoyl-CoA + Acetate <=> (S)-Lactate + Acetyl-CoA (R05508, EC 2.8.3.1). Catalysed by propionate CoA-transferase: Amet_4532.
  Acrylamide => Acrylic acid. Acrylic acid + Ammonia <=> Acrylamide + H2O (R05551, EC 3.5.1.4). Catalysed by amidase: Amet_2922.
  3-Vinylcatechol => 2-Hydroxy-6-oxoocta-2,4,7-trienoate. 3-Vinylcatechol + Oxygen <=> 2-Hydroxy-6-oxoocta-2,4,7-trienoate (R05404, EC 1.13.11.2). Catalysed by catechol 2,3-dioxygenase: Amet_4725.
  2-Phenylacetamide => Phenylacetic acid. 2-Phenylacetamide + H2O <=> Phenylacetic acid + Ammonia (R02540, EC 3.5.1.4). Catalysed by amidase: Amet_2922.

The pathway described above: Styrene degradation - Alkaliphilus metalliredigens
KEGG pathway amt00643
Class: Metabolism > Xenobiotics biodegradation and metabolism
